One subsystem of Gut microbiome atlas model msp_1128, a genome-scale metabolic model of unclassified Agathobaculum (metagenomic species pangenome msp_1128): 16 reactions.
The model file names no subsystems; reactions are grouped by the subsystem or pathway that their identifiers have in BiGG, VMH, KEGG or MetaCyc, so a group may be only a fragment of its pathway.

1. Hexosaminidase, EC 3.2.1.52
   H2O + Chitobiose → 2 N-Acetyl-D-glucosamine  (cytosol)

2. Protein-N(pai)-phosphohistidine:sugar N(pai)-phosphotransferase, EC 2.7.1.69
   H+ + N-Acetyl-D-glucosamine + Protein N-pros-phosphohistidine → N-Acetyl-D-glucosamine 6-phosphate + Protein histidine  (cytosol)

3. N-Acetyl-D-glucosamine-6-phosphate amidohydrolase, EC 3.5.1.25
   H2O + N-Acetyl-D-glucosamine 6-phosphate → Acetate + D-Glucosamine phosphate  (cytosol)

4. D-Glucosamine-6-phosphate ketol-isomerase(deaminating), EC 3.5.99.6
   H2O + D-Glucosamine phosphate ⇌ NH3 + D-fructose-6-phosphate  (cytosol)

5. D-Glucosamine 1-phosphate 1,6-phosphomutase, EC 5.4.2.10, 5.4.2.2
   D-Glucosamine1-phosphate ⇌ D-Glucosamine phosphate  (cytosol)

6. Protein-N(pai)-phosphohistidine:sugar N(pai)-phosphotransferase, EC 2.7.1.69
   N-Acetylmuramate + Protein N-pros-phosphohistidine ⇌ Protein histidine + MurNAc 6-phosphate  (cytosol)

7. CDPglucose 4,6-hydro-lyase, EC 4.2.1.45
   CDP-glucose → H2O + CDP-4-dehydro-6-deoxy-D-glucose  (cytosol)

8. rxn02974, EC 1.-.-.-, 1.1.1.342
   NADPH + H+ + CDP-4-dehydro-3,6-dideoxy-D-glucose → NADP + CDPparatose  (cytosol)

9. Acetyl-CoA:D-glucosamine-1-phosphate N-acetyltransferase, EC 2.3.1.157, 2.3.1.4
   Acetyl-CoA + D-Glucosamine1-phosphate → CoA + H+ + N-Acetyl-D-glucosamine1-phosphate  (cytosol)

10. UTP:N-acetyl-alpha-D-glucosamine-1-phosphate uridylyltransferase, EC 2.7.7.23
   UTP + N-Acetyl-D-glucosamine1-phosphate ⇌ PPi + UDP-N-acetylglucosamine  (cytosol)

11. UDP-N-acetyl-D-glucosamine 2-epimerase, EC 5.1.3.14
   UDP-N-acetylglucosamine ⇌ UDP-N-acetyl-D-mannosamine  (cytosol)

12. rxn01953, EC 3.1.4.-, 5.1.3.14
   H2O + UDP-N-acetyl-D-mannosamine → UDP + N-Acetyl-D-mannosamine  (cytosol)

13. UDP-N-acetyl-D-mannosamine:NAD+ 1-oxidoreductase, EC 1.1.1.-
   H2O + 2 NAD + UDP-N-acetyl-D-mannosamine → 2 NADH + 3 H+ + UDP-N-acetyl-D-mannosaminouronate  (cytosol)

14. Phosphoenolpyruvate:UDP-N-acetyl-D-glucosamine, EC 2.5.1.7
   UDP-N-acetylglucosamine + Phosphoenolpyruvate ⇌ Phosphate + H+ + UDP-N-acetylglucosamine enolpyruvate  (cytosol)

15. UDP-N-acetylmuramate:NADP+ oxidoreductase, EC 1.1.1.158
   NADH + H+ + UDP-N-acetylglucosamine enolpyruvate → NAD + UDP-MurNAc  (cytosol)

16. UDP-N-acetylmuramate:NADP+ oxidoreductase, EC 1.1.1.158
   NADPH + H+ + UDP-N-acetylglucosamine enolpyruvate → NADP + UDP-MurNAc  (cytosol)

Subsystem: Amino sugar and nucleotide sugar metabolism